Organism: Candidatus Viadribacter manganicus. Proteins placed by automatic annotation (unreviewed entries).

Sub-pathway: GDP-L-fucose from GDP-alpha-D-mannose
Step 2 of 2: GDP-L-fucose synthase (EC 1.1.1.271). Genes: fcl (ATE48_13270, A0A1B1AJT8)
  GDP-beta-L-fucose + NADP(+) = GDP-4-dehydro-alpha-D-rhamnose + NADPH + H(+) [RHEA:18885]

Pathway: GDP-L-fucose biosynthesis via de novo pathway (nucleotide-sugar biosynthesis) in Candidatus Viadribacter manganicus.
